Protoporphyrin-IX biosynthesis in Deinococcus cavernae

Class: Porphyrin-containing compound metabolism. Proteins placed by automatic annotation (unreviewed entries).

Sub-pathway: 5-aminolevulinate from L-glutamyl-tRNA(Glu)
Step 1 of 2: glutamyl-tRNA reductase (EC 1.2.1.70). Genes: hemA (D3875_06215, A0A418V5D3)
  (S)-4-amino-5-oxopentanoate + tRNA(Glu) + NADP(+) = L-glutamyl-tRNA(Glu) + NADPH + H(+) [RHEA:12344]
Step 2 of 2: glutamate-1-semialdehyde 2,1-aminomutase (EC 5.4.3.8). Genes: hemL (D3875_10370, A0A418V717)
  (S)-4-amino-5-oxopentanoate = 5-aminolevulinate [RHEA:14265]

Sub-pathway: coproporphyrinogen-III from 5-aminolevulinate
Step 1 of 4: porphobilinogen synthase (EC 4.2.1.24). Genes: D3875_09010 (A0A418V6F1)
  2 5-aminolevulinate = porphobilinogen + 2 H2O + H(+) [RHEA:24064]
Step 3 of 4: uroporphyrinogen-III synthase (EC 4.2.1.75). Genes: D3875_06220 (A0A418V532)
  hydroxymethylbilane = uroporphyrinogen III + H2O [RHEA:18965]
Step 4 of 4: uroporphyrinogen decarboxylase (EC 4.1.1.37). Genes: hemE (D3875_04965, A0A418V4K3)
  uroporphyrinogen III + 4 H(+) = coproporphyrinogen III + 4 CO2 [RHEA:19865]
